Organism: Pterulicium gracile. Proteins placed by automatic annotation (unreviewed entries).

Other members. Genes: BDV98DRAFT_570802 (A0A5C3QGZ8), BDV98DRAFT_544399 (A0A5C3QPJ1)

Pathway: selenocysteinyl-tRNA(Sec) biosynthesis (aminoacyl-trna biosynthesis) in Pterulicium gracile.
